EMBL GEMs Methylotenera mobilis JLW8: Transport, Outer Membrane
Organism: Methylotenera mobilis JLW8
19 reactions and 12 genes.
The model file names no subsystems; reactions are grouped by the subsystem or pathway that their identifiers have in BiGG, VMH, KEGG or MetaCyc, so a group may be only a fragment of its pathway.

reaction | equation | compartment | EC | gene rule | PMID
Arsenate transporter (extracellular to periplasm) | Arsenate [extracellular space] <-> Arsenate [periplasm] | several | - | WP_015832214.1 or WP_015833015.1 | -
CHOLS LPAREN ex RPAREN | Choline sulfate [extracellular space] <-> Choline sulfate [periplasm] | several | - | WP_015831652.1 | -
Cromate transport via diffusion (extracellular to periplasm) | Chromate [extracellular space] <-> Chromate [periplasm] | several | - | WP_015832214.1 or WP_015833015.1 | -
Fatty acid (dodecanoate) transport via facilitated irreversible diffusion (extracellular to periplasm) | Dodecanoate (n-C12:0) [extracellular space] -> Dodecanoate (n-C12:0) [periplasm] | several | - | WP_015831369.1 | -
Guanine transport via diffusion (extracellular to periplasm) | Guanine [extracellular space] <-> Guanine [periplasm] | several | - | WP_015832214.1 or WP_015833015.1 | -
Hexadecanoate transport via facilitated irreversible diffusion (extracellular to periplasm) | Hexadecanoate (n-C16:0) [extracellular space] -> Hexadecanoate (n-C16:0) [periplasm] | several | - | WP_015831369.1 | -
Hexadecenoate transport via facilitated irreversible diffusion (extracellular to periplasm) | Hexadecenoate (n-C16:1) [extracellular space] -> Hexadecenoate (n-C16:1) [periplasm] | several | - | WP_015831369.1 | -
KDO(2)-lipid IV A transport via vector (periplasm to extracellular) | KDO(2)-lipid IV(A) [periplasm] -> KDO(2)-lipid IV(A) [extracellular space] | several | - | - | -
Octadecanoate transport via facilitated irreversible diffusion (extracellular to periplasm) | Octadecanoate (n-C18:0) [extracellular space] -> Octadecanoate (n-C18:0) [periplasm] | several | - | WP_015831369.1 | -
Octadecenoate (n-C18:1) transport via facilitated irreversible diffusion (extracellular to periplasm) | Octadecenoate (n-C18:1) [extracellular space] -> Octadecenoate (n-C18:1) [periplasm] | several | - | WP_015831369.1 | -
Oxalate:Formate antiporter (extracellular to periplasm) | Oxalate [extracellular space] <-> Oxalate [periplasm] | several | - | WP_015832214.1 or WP_015833015.1 | -
Salmochelin S4 Fe III transport via ton system extracellular | H+ [periplasm] + Salmochelin-S4-Fe-III [extracellular space] -> H+ [cytosol] + Salmochelin-S4-Fe-III [periplasm] | several | - | WP_012777469.1 and WP_015833019.1 and WP_015833043.1 and WP_015833135.1 | -
Toluene  outer membrane porin transport | Toluene [extracellular space] <-> Toluene [periplasm] | several | - | WP_015832214.1 or WP_015833015.1 | -
Tetradecanoate transport via facilitated irreversible diffusion (extracellular to periplasm) | Tetradecanoate (n-C14:0) [extracellular space] -> Tetradecanoate (n-C14:0) [periplasm] | several | - | WP_015831369.1 | -
Tetradecenoate transport via facilitated irreversible diffusion (extracellular to periplasm) | Tetradecenoate (n-C14:1) [extracellular space] -> Tetradecenoate (n-C14:1) [periplasm] | several | - | WP_015831369.1 | -
Novobiocin transport via diffusion (extracellular to periplasm) | Novobiocin [extracellular space] <-> Novobiocin [periplasm] | several | - | none (spontaneous) | -
Novobiocin transport via TolC system | H+ [periplasm] + Novobiocin [periplasm] -> H+ [cytosol] + Novobiocin [extracellular space] | several | - | (WP_012777373.1 and WP_012777374.1 and WP_012777414.1) or (WP_012777373.1 and WP_012777374.1 and WP_041928877.1) | -
Rifampin transport via diffusion (extracellular to periplasm) | Rifampin [extracellular space] <-> Rifampin [periplasm] | several | - | none (spontaneous) | -
Rifampin transport via TolC system | H+ [periplasm] + Rifampin [periplasm] -> H+ [cytosol] + Rifampin [extracellular space] | several | - | (WP_012777373.1 and WP_012777374.1 and WP_012777414.1) or (WP_012777373.1 and WP_012777374.1 and WP_041928877.1) | -

Genes: WP_015832214.1, WP_015833015.1, WP_015831652.1, WP_015831369.1, WP_012777373.1, WP_012777374.1, WP_012777414.1, WP_041928877.1, WP_012777469.1, WP_015833019.1, WP_015833043.1, WP_015833135.1